RNA processing > RNA 3'-end processing > mRNA polyadenylation > Cleavage and Polyadenylation Specificity Factor (CPSF) complex > component Symplekin/Pta1
Olea europaea, MapMan bin assignment (PLAZA 5.0)

Identifier: 16.3.1.2.9
Parent bin: RNA processing > RNA 3'-end processing > mRNA polyadenylation > Cleavage and Polyadenylation Specificity Factor (CPSF) complex

Genes assigned to this bin (4):
Oeu008650.1, Oeu008411.2, Oeu008651.1, Oeu048894.1
